# Protein processing in endoplasmic reticulum - Planctopirus ephydatiae
KEGG pathway peh04141
Organism: Planctopirus ephydatiae (Prokaryotes > Bacteria > Planctomycetota > Planctopirus)
Genes are placed on KEGG's reference pathway by orthology. The organism may not use every step.
Class: Genetic Information Processing > Folding, sorting and degradation

## Genes
  htpG (Spb1_26450): Chaperone protein HtpG [K04079]
  Spb1_18380: 18 kDa heat shock protein [K13993]
  hspA_1 (Spb1_18390): Spore protein SP21 [K13993]
  hspA_2 (Spb1_18870): Spore protein SP21 [K13993]
